# Pinene, camphor and geraniol degradation - Bradyrhizobium guangzhouense
KEGG pathway bgz00907
Organism: Bradyrhizobium guangzhouense (Prokaryotes > Bacteria > Alphaproteobacteria > Bradyrhizobium)
Projected from a reference pathway through KEGG orthologs, so not all of it need apply to this organism.
Only part of this genome's gene assignments is listed here.
Class: Metabolism > Metabolism of terpenoids and polyketides

Reactions
- Geranoyl-CoA => 3-(4-Methylpent-3-en-1-yl)pent-2-enedioyl-CoA. ATP + Geranoyl-CoA + HCO3- <=> ADP + Orthophosphate + 3-(4-Methylpent-3-en-1-yl)pent-2-enedioyl-CoA (R03494, EC 6.4.1.5). Catalysed by geranyl-CoA carboxylase alpha subunit: XH91_33455; geranyl-CoA carboxylase beta subunit: XH91_33460.
- 3-Hydroxy-3-(4-methylpent-3-en-1-yl)glutaryl-CoA => 7-Methyl-3-oxo-6-octenoyl-CoA. 3-Hydroxy-3-(4-methylpent-3-en-1-yl)glutaryl-CoA <=> 7-Methyl-3-oxo-6-octenoyl-CoA + Acetate (R08090, EC 4.1.3.4). Catalysed by hydroxymethylglutaryl-CoA lyase: XH91_00775, XH91_18755, XH91_36755.
- 7-Methyl-3-oxo-6-octenoyl-CoA => 5-Methylhex-4-enoyl-CoA. 7-Methyl-3-oxo-6-octenoyl-CoA + CoA <=> 5-Methylhex-4-enoyl-CoA + Acetyl-CoA (R08091, EC 2.3.1.16). Catalysed by acetyl-CoA acyltransferase: XH91_05860, XH91_29645, XH91_31235.
- (2E)-5-Methylhexa-2,4-dienoyl-CoA => 3-Hydroxy-5-methylhex-4-enoyl-CoA. (2E)-5-Methylhexa-2,4-dienoyl-CoA + H2O <=> 3-Hydroxy-5-methylhex-4-enoyl-CoA (R08093, EC 4.2.1.17). Catalysed by enoyl-CoA hydratase: XH91_23975; 3-hydroxyacyl-CoA dehydrogenase / enoyl-CoA hydratase / 3-hydroxybutyryl-CoA epimerase: XH91_26950, XH91_32500.
- 3-Hydroxy-5-methylhex-4-enoyl-CoA => 5-Methyl-3-oxo-4-hexenoyl-CoA. 3-Hydroxy-5-methylhex-4-enoyl-CoA + NAD+ <=> 5-Methyl-3-oxo-4-hexenoyl-CoA + NADH + H+ (R08094, EC 1.1.1.35). Catalysed by 3-hydroxyacyl-CoA dehydrogenase / enoyl-CoA hydratase / 3-hydroxybutyryl-CoA epimerase: XH91_26950, XH91_32500.
- 5-Methyl-3-oxo-4-hexenoyl-CoA => 3-Methylcrotonyl-CoA. 5-Methyl-3-oxo-4-hexenoyl-CoA + CoA <=> 3-Methylcrotonyl-CoA + Acetyl-CoA (R08095, EC 2.3.1.16). Catalysed by acetyl-CoA acyltransferase: XH91_05860, XH91_29645, XH91_31235.
- cis-2-Methyl-5-isopropylhexa-2,5-dienoyl-CoA => 3-Hydroxy-2,6-dimethyl-5-methylene-heptanoyl-CoA. cis-2-Methyl-5-isopropylhexa-2,5-dienoyl-CoA + H2O <=> 3-Hydroxy-2,6-dimethyl-5-methylene-heptanoyl-CoA (R06411, EC 4.2.1.17). Catalysed by enoyl-CoA hydratase: XH91_23975; 3-hydroxyacyl-CoA dehydrogenase / enoyl-CoA hydratase / 3-hydroxybutyryl-CoA epimerase: XH91_26950, XH91_32500.
- trans-2-Methyl-5-isopropylhexa-2,5-dienoyl-CoA => 3-Hydroxy-2,6-dimethyl-5-methylene-heptanoyl-CoA. trans-2-Methyl-5-isopropylhexa-2,5-dienoyl-CoA + H2O <=> 3-Hydroxy-2,6-dimethyl-5-methylene-heptanoyl-CoA (R06412, EC 4.2.1.17). Catalysed by enoyl-CoA hydratase: XH91_23975; 3-hydroxyacyl-CoA dehydrogenase / enoyl-CoA hydratase / 3-hydroxybutyryl-CoA epimerase: XH91_26950, XH91_32500.
